# Zyg11b
Organism: Mus musculus (translated from human by orthology)
Identifier: Q3UFS0
Protein name: Protein zyg-11 homolog B

Regulation collected from pathway and interaction resources:
- Ar (Androgen receptor) regulates transcription of Zyg11b [HTRIdb; PMID 20610535]
- Binding partners, no direction known: Cul2 [HINT, HPRD, IntAct, SPIKE; PMID 17304241, 33961781]; Eloc [HPRD, SPIKE; PMID 17304241]